Metabolic network bigg_iJN1463 of Pseudomonas putida (strain ATCC 47054 / DSM 6125 / CFBP 8728 / NCIMB 11950 / KT2440): one group of reactions.

- Pyruvate dehydrogenase (dihydrolipoamide dehydrogenase) reversible (PDHcr): (R)-lipoamide + NADH + H(+) <=> (R)-dihydrolipoamide + NAD(+) [cytoplasm]. Genes: PP_5366 or PP_4187
- Glutathione oxidoreductase (GTHOr): NADP(+) + 2 glutathione <=> NADPH + H(+) + glutathione disulfide [cytoplasm]. Genes: PP_3819
- Metanesulfonate reductase NADPH2 (MSULR): 3 NADP(+) + methanethiol + 3 H2O <=> 3 NADPH + methanesulfonate + 4 H(+) [cytoplasm]
- Sulfite reductase (NADPH2) (SULR): 3 NADPH + 4 H(+) + sulfite => hydrogen sulfide + 3 NADP(+) + 3 H2O [cytoplasm]. Genes: PP_2371 and PP_0860
- Glutaredoxin reductase (GRXR): 2 glutathione + Glutaredoxin (oxidized) => glutathione disulfide + Glutaredoxin (reduced) [cytoplasm]. Genes: PP_5054 or PP_2958
- L-methionine-S-oxide reductase (METSOXR1): L-methionine (S)-S-oxide + Thioredoxin => [thioredoxin]-disulfide + L-methionine + H2O [cytoplasm]. Genes: (PP_0336 and PP_5215) or (PP_0336 and PP_5069) or (PP_0336 and PP_0510) or (PP_5215 and PP_1877) or (PP_5069 and PP_1877) or (PP_1877 and PP_0510)
- Phosphoadenylyl-sulfate reductase (thioredoxin) (PAPSR): 3'-phosphoadenylyl sulfate + Thioredoxin => [thioredoxin]-disulfide + adenosine 3',5'-bisphosphate + sulfite [cytoplasm]. Genes: (PP_5215 and PP_2328) or (PP_5069 and PP_2328) or (PP_2328 and PP_0510)
- Phosphoadenylyl-sulfate reductase (glutaredoxin) (PAPSR2): 3'-phosphoadenylyl sulfate + Glutaredoxin (reduced) => adenosine 3',5'-bisphosphate + sulfite + Glutaredoxin (oxidized) [cytoplasm]. Genes: (PP_5054 and PP_2328) or (PP_2958 and PP_2328)
- Thioredoxin reductase (NADPH) (TRDR): [thioredoxin]-disulfide + NADPH => NADP(+) + Thioredoxin [cytoplasm]. Genes: (PP_5215 and PP_0786) or (PP_5069 and PP_0786) or PP_0510
- L-methionine-R-sulfoxide reductase (METSOXR2): L-methionine (R)-S-oxide + Thioredoxin => [thioredoxin]-disulfide + L-methionine + H2O [cytoplasm]. Genes: (PP_0336 and PP_5215) or (PP_0336 and PP_5069) or (PP_0336 and PP_0510) or (PP_5215 and PP_1877) or (PP_5069 and PP_1877) or (PP_1877 and PP_0510)
- Adenosine 5'-phosphosulfate reductase; (APSR): adenosine 5'-phosphosulfate + Thioredoxin => [thioredoxin]-disulfide + AMP + sulfite [cytoplasm]. Genes: (PP_5215 and PP_2328) or (PP_5069 and PP_2328) or (PP_2328 and PP_0510)
- 2-oxoisovalerate dehydrogenase (acylating; 3-methyl-2-oxobutanoate) (OIVD2): CoA + NAD(+) + 3-methyl-2-oxobutanoate => 2-methylpropanoyl-CoA + NADH + CO2 [cytoplasm]. Genes: PP_4404 and PP_4403 and PP_4402 and PP_4401
- Pyruvate dehydrogenase (PDH): CoA + NAD(+) + pyruvate => acetyl-CoA + NADH + CO2 [cytoplasm]. Genes: (PP_5366 and PP_0339 and PP_0338) or (PP_4187 and PP_0339 and PP_0338)

Group: Oxidoreductases: acting on a sulfur group of donors (EC 1.8)
